Organism: Rattus norvegicus (translated from human by orthology)
Modification: phosphorylation

Substrates and sites (the sources may list a subunit or partner of the modifying enzyme):
1. Gsk3a: Ser21 [HPRD, KEA, PhosphoSite, phosphoELM; PMID 11035810, 11749387, 11884598, 12054501, 18691976, 19413330, 8524413]
2. Hdac5: Ser83 [SIGNOR; PMID 18692497]; Ser322 [PhosphoSite, SIGNOR; PMID 18692497]
3. Pak4: Ser476 [SIGNOR; PMID 23841590]
4. Prkd1: Ser744 [HPRD, PhosphoSite, phosphoELM]; Ser748 [HPRD, PhosphoSite, phosphoELM]
5. XP+008764065: Ser178 [SIGNOR; PMID 18692497]

Enzyme: Prkd3